A KEGG organism pathway
Organism: Vulpes lagopus (Arctic fox) (Eukaryotes > Animals > Mammals > Carnivora)
Derived from the reference map by orthology, which does not show that the pathway is active here.

[Interactions and regulation (reference wiring, genes placed by orthology)]
  The complex of KLRD1 + 121479736 [KLRC1]/121480117 [KLRC1] activates PTPN6 and PTPN11/121499421 [PTPN11].
  PTPN11/121499421 [PTPN11] inhibits VAV2/VAV3/VAV1, LCP2 and LAT/LAT2 by dephosphorylation.
  LCP2 activates GRB2.
  GRB2 activates SOS1/SOS2.
  SOS1/SOS2 activates HRAS/KRAS/NRAS.
  HRAS/KRAS/NRAS activates BRAF/RAF1/ARAF.
  BRAF/RAF1/ARAF activates MAP2K1/MAP2K2 by phosphorylation.
  MAP2K1/MAP2K2 activates MAPK1/MAPK3 by phosphorylation.
  MAPK1/MAPK3 acts indirectly on TNF, CSF2 and IFNG.
  IFNG activates IFNGR1/IFNGR2 and IFNAR1 group (IFNAR1, IFNAR2, IFNGR1, IFNGR2).
  IFNGR1/IFNGR2 acts indirectly on 121475736 [TNFRSF6].
  IFNAR1 group acts indirectly on TNFSF10.
  TNFSF10 activates 121471437 [TNFRSF10A_B].
  VAV2/VAV3/VAV1 activates RAC1 group (RAC1, RAC2, RAC3, 121479474 [RAC1]).
  RAC1 group activates PAK1.
  PAK1 activates MAP2K1/MAP2K2 by phosphorylation.
  LAT/LAT2 activates GRB2.
  PTPN6 inhibits VAV2/VAV3/VAV1, LCP2 and LAT/LAT2 by dephosphorylation.
  ICAM1/ICAM2 activates the complex of ITGAL + ITGB2.
  ICAM1/ICAM2 activates the complex of ITGB2 + ITGAL.
  The complex of ITGB2 + ITGAL activates PTK2B and VAV2/VAV3/VAV1.
  PTK2B activates RAC1 group.
  LCK activates TYROBP by phosphorylation.
  TYROBP activates 121491045 [ZAP70] and SYK.
  TYROBP binds KLRD1 and 121486797 [NCR2].
  SYK activates PIK3CA group (PIK3CA, PIK3CB, PIK3CD, PIK3R2, PIK3R1, 121481416 [PIK3R1_2_3]) and SHC1 group (SHC1, SHC2, SHC3, SHC4).
  SYK activates LCP2, LAT/LAT2 and LAT by phosphorylation.
  SHC1 group activates GRB2.
  PIK3CA group activates RAC1 group.
  LAT activates GRB2 and PLCG1/PLCG2.
  121491045 [ZAP70] activates PIK3CA group and SHC1 group.
  121491045 [ZAP70] activates LCP2, LAT/LAT2 and LAT by phosphorylation.
  SH3BP2 binds VAV2/VAV3/VAV1 and PLCG1/PLCG2.
  PLCG1/PLCG2 activates VAV2/VAV3/VAV1.
  FYN activates TYROBP, FCER1G and CD247 by phosphorylation.
  CD247 activates 121491045 [ZAP70] and SYK.
  CD247 binds NCR1, 121501273 [FCGR3] and NCR3.
  FCER1G activates 121491045 [ZAP70] and SYK.
  FCER1G binds NCR1, 121501273 [FCGR3] and NCR3.
  RAET1E activates 121480116 [KLRK1].
  121479504 [ULBP] activates 121480116 [KLRK1].
  CD48 activates CD244.
  CD244 activates SH2D1B, SH2D1A and LAT.
  SH2D1A activates FYN.
  FYN activates CD244 by phosphorylation.
  HCST activates PLCG1/PLCG2, PIK3CA group and GRB2.
  HCST binds 121480116 [KLRK1].
  PPP3CB group (PPP3CB, PPP3CA, PPP3CC, PPP3R1, PPP3R2) activates NFATC2/NFATC1 by dephosphorylation.
  NFATC2/NFATC1 acts indirectly on TNF and CSF2.
  IFNG group (IFNG, IFNB1, 121494194 [IFNA], 121494460 [IFNA], 121495211 [IFNA], 121495363 [IFNA], 121495364 [IFNA], 121495366 [IFNA], 121496252 [IFNA], 121496295 [IFNA]) activates IFNAR1 group.
  FASLG activates 121475736 [TNFRSF6].
  121493507 [GZMB] activates CASP3 and BID/121480314 [BID].

[Genes]
  PIK3CA (121477352): phosphatidylinositol 4,5-bisphosphate 3-kinase catalytic subunit alpha isoform [K00922; EC 2.7.1.153]
  PIK3CB (121478805): phosphatidylinositol 4,5-bisphosphate 3-kinase catalytic subunit beta isoform [K00922; EC 2.7.1.153]
  PIK3CD (121499678): phosphatidylinositol 4,5-bisphosphate 3-kinase catalytic subunit delta isoform isoform X1 [K00922; EC 2.7.1.153]
  PLCG1 (121477887): 1-phosphatidylinositol 4,5-bisphosphate phosphodiesterase gamma-1 isoform X1 [K01116; EC 3.1.4.11]
  121493507: granzyme B-like [K01353; EC 3.4.21.79]
  CASP3 (121489913): caspase-3 isoform X1 [K02187; EC 3.4.22.56]
  121481416: phosphoinositide-3-kinase regulatory subunit alpha/beta/delta [K02649]
  PIK3R2 (121494738): phosphatidylinositol 3-kinase regulatory subunit beta [K02649]
  PIK3R1 (121496480): phosphatidylinositol 3-kinase regulatory subunit alpha isoform X1 [K02649]
  PRKCA (121473288): protein kinase C alpha type isoform X1 [K02677; EC 2.7.11.13]
  HRAS (121472124): GTPase HRas isoform X1 [K02833]
  SOS1 (121491936): son of sevenless homolog 1 isoform X1 [K03099]
  SOS2 (121493142): son of sevenless homolog 2 isoform X1 [K03099]
  TNF (121500453): tumor necrosis factor [K03156]
  PPP3CB (121488319): serine/threonine-protein phosphatase 2B catalytic subunit beta isoform isoform X1 [K04348; EC 3.1.3.16]
  PPP3CA (121493459): serine/threonine-protein phosphatase 2B catalytic subunit alpha isoform isoform X1 [K04348; EC 3.1.3.16]
  PPP3CC (121497400): serine/threonine-protein phosphatase 2B catalytic subunit gamma isoform isoform X1 [K04348; EC 3.1.3.16]
  GRB2 (121473934): growth factor receptor-bound protein 2 [K04364]
  BRAF (121489076): serine/threonine-protein kinase B-raf isoform X1 [K04365; EC 2.7.11.1]
  RAF1 (121494281): RAF proto-oncogene serine/threonine-protein kinase isoform X1 [K04366; EC 2.7.11.1]
  MAP2K1 (121484067): dual specificity mitogen-activated protein kinase kinase 1 isoform X1 [K04368; EC 2.7.12.2]
  MAP2K2 (121495470): dual specificity mitogen-activated protein kinase kinase 2 [K04369; EC 2.7.12.2]
  MAPK1 (121475510): mitogen-activated protein kinase 1 [K04371; EC 2.7.11.24]
  MAPK3 (121486545): mitogen-activated protein kinase 3 [K04371; EC 2.7.11.24]
  FASLG (121498932): tumor necrosis factor ligand superfamily member 6 [K04389]
  121475736: tumor necrosis factor receptor superfamily member 6-like [K04390]
  121479474: ras-related C3 botulinum toxin substrate 1-like [K04392]
  RAC1 (121486443): ras-related C3 botulinum toxin substrate 1 isoform X1 [K04392]
  PAK1 (121476444): serine/threonine-protein kinase PAK 1 [K04409; EC 2.7.11.1]
  NFATC1 (121481950): nuclear factor of activated T-cells, cytoplasmic 1 isoform X1 [K04446]
  IFNG (121491993): interferon gamma [K04687]
  TNFSF10 (121477409): tumor necrosis factor ligand superfamily member 10 [K04721]
  121471437: tumor necrosis factor receptor superfamily member 10B-like isoform X1 [K04722]
  121480314: BH3-interacting domain death agonist-like [K04726]
  BID (121480402): BH3-interacting domain death agonist isoform X1 [K04726]
  IFNAR1 (121479467): interferon alpha/beta receptor 1 [K05130]
  IFNAR2 (121479519): interferon alpha/beta receptor 2 isoform X1 [K05131]
  IFNGR1 (121485259): interferon gamma receptor 1 [K05132]
  IFNGR2 (121479429): interferon gamma receptor 2 isoform X1 [K05133]
  121494194: interferon alpha-1/2 [K05414]
  121494460: interferon alpha-2-like [K05414]
  121495211: interferon alpha-1/2-like [K05414]
  121495363: interferon alpha-1/2-like [K05414]
  121495364: interferon alpha-1/2-like [K05414]
  121495366: interferon alpha-1/2-like [K05414]
  121496252: interferon alpha-1/2-like [K05414]
  121496295: interferon alpha-1/2-like [K05414]
  IFNB1 (121494639): interferon beta [K05415]
  CSF2 (121494340): granulocyte-macrophage colony-stimulating factor [K05427]
  PTPN6 (121479639): tyrosine-protein phosphatase non-receptor type 6 isoform X1 [K05697; EC 3.1.3.48]
  FYN (121489350): tyrosine-protein kinase Fyn isoform X1 [K05703; EC 2.7.10.2]
  ITGAL (121487568): integrin alpha-L [K05718]
  VAV2 (121472914): guanine nucleotide exchange factor VAV2 isoform X1 [K05730]
  VAV3 (121486695): guanine nucleotide exchange factor VAV3 isoform X1 [K05730]
  VAV1 (121496301): proto-oncogene vav [K05730]
  SYK (121485752): tyrosine-protein kinase SYK isoform X1 [K05855; EC 2.7.10.2]
  LCK (121497458): tyrosine-protein kinase Lck isoform X1 [K05856; EC 2.7.10.2]
  PLCG2 (121500177): 1-phosphatidylinositol 4,5-bisphosphate phosphodiesterase gamma-2 [K05859; EC 3.1.4.11]
  PTK2B (121497328): protein-tyrosine kinase 2-beta isoform X1 [K05871; EC 2.7.10.2]
  PPP3R1 (121490871): calcineurin subunit B type 1 [K06268]
  PPP3R2 (121495449): calcineurin subunit B type 2 [K06268]
  SHC1 (121485053): SHC-transforming protein 1 [K06279]
  CD247 (121472894): T-cell surface glycoprotein CD3 zeta chain [K06453]
  121501273: low affinity immunoglobulin gamma Fc region receptor III-like isoform X1 [K06463]
  ITGB2 (121479390): integrin beta-2 isoform X1 [K06464]
  CD48 (121471465): CD48 antigen isoform X1 [K06479]
  ICAM1 (121495669): intercellular adhesion molecule 1 [K06490]
  KLRD1 (121479728): natural killer cells antigen CD94 isoform X1 [K06516]
  ICAM2 (121474117): intercellular adhesion molecule 2 isoform X1 [K06523]
  121479736: NKG2-F type II integral membrane protein-like [K06541]
  121480117: NKG2-A/NKG2-B type II integral membrane protein-like [K06541]
  CD244 (121472274): natural killer cell receptor 2B4 [K06582]
  121480116: NKG2-D type II integral membrane protein [K06728]
  NCR1 (121481455): natural cytotoxicity triggering receptor 1 [K06741]
  121486797: natural cytotoxicity triggering receptor 2-like [K06742]
  NCR3 (121487653): natural cytotoxicity triggering receptor 3 isoform X1 [K06743]
  PTPN11 (121475547): tyrosine-protein phosphatase non-receptor type 11 isoform X1 [K07293; EC 3.1.3.48]
  121499421: tyrosine-protein phosphatase non-receptor type 11-like isoform X1 [K07293; EC 3.1.3.48]
  121491045: tyrosine-protein kinase ZAP-70 [K07360; EC 2.7.10.2]
  LCP2 (121488106): lymphocyte cytosolic protein 2 [K07361]
  LAT (121486346): linker for activation of T-cells family member 1 isoform X1 [K07362]
  PRF1 (121487796): perforin-1 [K07818]
  KRAS (121479900): GTPase KRas isoform X1 [K07827]
  NRAS (121491321): GTPase NRas [K07828]
  RAC2 (121490389): ras-related C3 botulinum toxin substrate 2 isoform X1 [K07860]
  RAC3 (121473005): ras-related C3 botulinum toxin substrate 3 isoform X1 [K07861]
  FCER1G (121471393): high affinity immunoglobulin epsilon receptor subunit gamma [K07983]
  SH3BP2 (121489638): SH3-domain binding protein 2 [K07984]
  121479504: UL16 binding protein [K07986]
  RAET1E (121477901): retinoic acid early transcript 1 [K07987]
  HCST (121477707): hematopoietic cell signal transducer [K07988]
  SH2D1B (121471746): SH2 domain-containing protein 1B [K07989]
  SH2D1A (121483199): SH2 domain-containing protein 1A [K07990]
  TYROBP (121484864): TYRO protein tyrosine kinase binding protein [K07992]
  ARAF (121483180): serine/threonine-protein kinase A-Raf isoform X1 [K08845; EC 2.7.11.1]
  NFATC2 (121478169): nuclear factor of activated T-cells, cytoplasmic 2 isoform X1 [K17332]
  SHC2 (121494261): SHC-transforming protein 2 isoform X1 [K17447]
  SHC3 (121485154): SHC-transforming protein 3 [K17448]
  SHC4 (121485135): SHC-transforming protein 4 [K17449]
  PRKCB (121487652): protein kinase C beta type isoform X1 [K19662; EC 2.7.11.13]
  PRKCG (121480810): protein kinase C gamma type [K19663; EC 2.7.11.13]
  LAT2 (121487904): linker for activation of T-cells family member 2 [K26356]

Name of this pathway: Natural killer cell mediated cytotoxicity - Vulpes lagopus (Arctic fox)
KEGG pathway vlg04650
Class: Organismal Systems > Immune system
